Cytoskeleton organisation > nuclear dynamics > nuclear movement > SUN-WIP cytoskeleton-nucleoskeleton-linker complex > inner nuclear envelope component Cter-SUN
Secale cereale, MapMan bin assignment (PLAZA 5.0)

Identifier: 20.4.2.1.1
Parent bin: Cytoskeleton organisation > nuclear dynamics > nuclear movement > SUN-WIP cytoskeleton-nucleoskeleton-linker complex

Genes assigned to this bin (5):
- GWHGASIY014756
- GWHGASIY037176
- GWHGASIY013624
- GWHGASIY035248
- GWHGASIY001077
